Propanoate Metabolism (SMP0087341, PW088360)

Organism: Rattus norvegicus
Category: Metabolite Pathway / Metabolic
Propagated by homology from PW000149

Description:
This pathway depicts the metabolism of propionic acid. Propionic acid in mammals typically arises from the production of the acid by gut or skin microflora. Propionic acid producing bacteria (Propionibacterium sp.) are particularly common in sweat glands of mammals. After entering a cell, the propionic acid (propanoate) then enters the mitochondria where it is converted into propanol adenylate (or propionyl adenylate or propionyl-AMP) via propionyl-CoA synthetase and acetyl-CoA synthetase. The propionyl adenylate then is converted into propionyl coenzyme A (propionyl-CoA) via the same pair of enzymes. Propionyl-CoA is a relatively common compound that can also arise from the metabolic breakdown of fatty acids containing odd numbers of carbon atoms. Propionyl-CoA is also known to arise from the breakdown of some amino acids. Since propanoate has three carbons, propionyl-CoA cannot directly enter the beta-oxidation cycle (which requires two carbons from acetyl-CoA). Therefore, in most vertebrates, propionyl-CoA is carboxylated into D-methylmalonyl-CoA via propionyl-CoA carboxylase. The resulting compound is isomerized into L-methylmalonyl-CoA via methylmalonyl-CoA epimerase. A vitamin B12-dependent enzyme, called methylmalonyl CoA mutase catalyzes the rearrangement of L-methylmalonyl-CoA to succinyl-CoA, which is an intermediate of the citric acid cycle. Also depicted in this pathway is another propionic acid homolog called hydroxypropanoic acid (hydroxypropionate). This compound is also produced by bacteria and imported into cells. Hydroxypropionate can be converted into 3-hydroxypropionyl-CoA. This compound can be either enzymatically converted to acryloyl-CoA and then to propionyl-CoA or it can spontaneously convert to malonyl-CoA. Malonyl-CoA can convert into acetyl-CoA (via acetyl-CoA carboxylase in the cytoplasm or malonyl carboxylase in the mitochondria) whereupon it may enter a variety of pathways. In a rare genetic metabolic disorder called propionic acidemia, propionate acts as a metabolic toxin in liver cells by accumulating in the liver mitochondria as propionyl-CoA and its derivative methylcitrate. Both propionyl-CoA and methylcitrate are known TCA inhibitors. Glial cells are particularly susceptible to propionyl-CoA accumulation. In fact, when propionate is infused into rat brains and take up by the glial cells, it leads to behavioural changes that resemble autism (PMID: 16950524).

Reactions and transport:
1. L-Valine => (S)-Methylmalonic acid semialdehyde; in Mitochondrial Matrix
2. NAD + (S)-Methylmalonic acid semialdehyde + Coenzyme A + Water => Propionyl-CoA + NADH + Hydrogen carbonate; catalysed by Methylmalonate-semialdehyde dehydrogenase [acylating], mitochondrial (Aldh6a1); in Cytosol
3. Adenosine monophosphate + Propionyl-CoA + Pyrophosphate <=> Propinol adenylate + Adenosine triphosphate + Pantetheine; catalysed by Acetyl-coenzyme A synthetase (Acss1); EC 6.2.1.1; in Cytosol
4. Propinol adenylate + Adenosine triphosphate + Pantetheine <=> Adenosine monophosphate + Propionyl-CoA + Pyrophosphate; catalysed by Acyl-CoA synthetase short-chain family member 3; EC 6.2.1.1; in Cytosol
5. Adenosine triphosphate + Propionyl-CoA + Hydrogen carbonate => S-Methylmalonyl-CoA + Adenosine diphosphate + Hydrogen; catalysed by Propionyl-CoA carboxylase (Pccb, Pcca); EC 6.4.1.3; in Cytosol
6. S-Methylmalonyl-CoA => R-Methylmalonyl-CoA; catalysed by Methylmalonyl CoA epimerase (Mcee); EC 5.1.99.1; in Mitochondrial Matrix
7. R-Methylmalonyl-CoA <=> Succinyl-CoA; catalysed by Methylmalonyl-CoA mutase, mitochondrial (Mut); EC 5.4.99.2; in Mitochondrion
8. Propinol adenylate <=> Adenosine monophosphate + Propionic acid; catalysed by Acyl-CoA synthetase short-chain family member 3; EC 6.2.1.1; in Cytosol
9. Propinol adenylate <=> Adenosine monophosphate + Propionic acid; catalysed by Acetyl-coenzyme A synthetase (Acss1); EC 6.2.1.1; in Cytosol
10. Water + (S)-Methylmalonic acid semialdehyde + NAD => Methylmalonic acid + NADH; in Mitochondrial Matrix
11. Oxoglutaric acid + β-Alanine => L-Glutamic acid + Malonic semialdehyde; catalysed by 4-aminobutyrate aminotransferase, mitochondrial (Abat); in Cytosol
12. NAD + Coenzyme A + Malonic semialdehyde => Carbon dioxide + Acetyl-CoA + NADH; catalysed by Methylmalonate-semialdehyde dehydrogenase [acylating], mitochondrial (Aldh6a1); in Mitochondrion
13. Adenosine triphosphate + Acetyl-CoA + Hydrogen carbonate => Adenosine diphosphate + Malonyl-CoA + Phosphoric acid; catalysed by Acetyl-CoA carboxylase 1 (Acaca); in Cytosol
14. Malonyl-CoA <=> Malonyl-CoA semialdehyde; in Cytosol
15. Malonyl-CoA semialdehyde <=> 3-Hydroxypropionyl-CoA; in Mitochondrial Matrix
16. 3-Hydroxypropionyl-CoA <=> Acrylyl-CoA + Water; catalysed by Enoyl-CoA hydratase, mitochondrial (Echs1); EC 4.2.1.17; in Cytosol
17. Acrylyl-CoA + electron-transfer flavoprotein <=> Propionyl-CoA + Reduced electron-transfer flavoprotein; catalysed by Medium-chain specific acyl-CoA dehydrogenase, mitochondrial (Acadm); EC 1.3.8.7; in Cytosol
18. 3-Hydroxypropionyl-CoA + Water <=> Coenzyme A + Hydroxypropionic acid; catalysed by 3-hydroxyisobutyryl-CoA hydrolase, mitochondrial (Hibch); EC 3.1.2.4; in Cytosol
19. Malonyl-CoA => Carbon dioxide + Acetyl-CoA; catalysed by Malonyl-CoA decarboxylase, mitochondrial (Mlycd); EC 4.1.1.9; in Cytosol
20. 2 Acetyl-CoA <=> Acetoacetyl-CoA + Coenzyme A; catalysed by Acetyl-CoA acetyltransferase, mitochondrial (Acat1); EC 2.3.1.9; in Mitochondrion
21. 2-Hydroxybutyric acid + NAD <=> 2-Ketobutyric acid + NADH + Hydrogen Ion; catalysed by L-lactate dehydrogenase A chain (Ldha); EC 1.1.1.27; in Mitochondrial Matrix
22. Coenzyme A + 2-Ketobutyric acid + NAD => Propionyl-CoA + NADH; catalysed by branched-chain alpha-keto dehydrogenase complex (Bckdha, Dlat, Dld, Bckdhb); EC 2.3.1.168; in Mitochondrial Matrix

Linked pathways:
Valine, Leucine, and Isoleucine Degradation (SMP0000032) via Propionyl-CoA; Citric Acid Cycle (SMP0000057) via Succinyl-CoA; Pyruvate Metabolism (SMP0000060) via Acetyl-CoA; Cysteine and Methionine Metabolism via 2-Ketobutyric acid; Intestinal Microflora via Hydroxypropionic acid, Propionic acid; Glycine, Serine, and Threonine Metabolism via 2-Ketobutyric acid; Pantothenate and CoA Biosynthesis (SMP0000027) via β-Alanine

Proteins:
Medium-chain specific acyl-CoA dehydrogenase, mitochondrial (Acadm, P08503); Acetyl-CoA acetyltransferase, mitochondrial (Acat1, P17764); L-lactate dehydrogenase A chain (Ldha, P04642); 2-oxoisovalerate dehydrogenase subunit beta, mitochondrial (Bckdhb, P35738); 2-oxoisovalerate dehydrogenase subunit alpha, mitochondrial (Bckdha, P11960); Enoyl-CoA hydratase, mitochondrial (Echs1, P14604); Acetyl-CoA carboxylase 1 (Acaca, P97902); Malonyl-CoA decarboxylase, mitochondrial (Mlycd, Q9WUY2); 3-hydroxyisobutyryl-CoA hydrolase, mitochondrial (Hibch, Q5XIE6); Acyl-CoA synthetase short-chain family member 3; Methylmalonate-semialdehyde dehydrogenase [acylating], mitochondrial (Aldh6a1, Q02253); Methylmalonyl CoA epimerase (Mcee, D4A197); Acetyl-coenzyme A synthetase (Acss1, D3ZZN3); Propionyl-CoA carboxylase alpha chain, mitochondrial (Pcca, P14882); Propionyl-CoA carboxylase beta chain, mitochondrial (Pccb, P07633); Methylmalonyl CoA mutase (Mut, D3ZKG1); Dihydrolipoyllysine-residue acetyltransferase component of pyruvate dehydrogenase complex, mitochondrial (Dlat, Q3B7V7); 4-aminobutyrate aminotransferase, mitochondrial (Abat, P50554); Dihydrolipoyl dehydrogenase, mitochondrial (Dld, Q6P6R2)

Metabolites:
(S)-Methylmalonic acid semialdehyde; 2-Hydroxybutyric acid; 2-Ketobutyric acid; 3-Hydroxypropionyl-CoA; Acetoacetyl-CoA; Acetyl-CoA; Acrylyl-CoA; Adenosine diphosphate; Adenosine monophosphate; Adenosine triphosphate; Carbon dioxide; Coenzyme A; Hydrogen; Hydrogen Ion; Hydrogen carbonate; Hydroxypropionic acid; L-Glutamic acid; L-Valine; Malonic semialdehyde; Malonyl-CoA; Malonyl-CoA semialdehyde; Methylmalonic acid; NAD; NADH; Oxoglutaric acid; Pantetheine; Phosphoric acid; Propinol adenylate; Propionic acid; Propionyl-CoA; Pyrophosphate; R-Methylmalonyl-CoA; Reduced electron-transfer flavoprotein; S-Methylmalonyl-CoA; Succinyl-CoA; Water; electron-transfer flavoprotein; β-Alanine

References:
PMID 15057822, PMID 15632090, PMID 10229677, PMID 10947976, PMID 12297032, PMID 2901088, PMID 2566999